daphnetin modification

Organism: Musa balbisiana
Source: MbalbisianaCyc enzyme list, placed on PMN pathways by enzyme name (computationally predicted pathway/genome database)

Identifier: PWY-7055
Pathway class: Coumarins Biosynthesis
Linked pathways: daphnetin -> daphnin interconversion
Expected taxonomic range: Spermatophyta
Expected taxonomic range: Spermatophyta
References: PMID 18487633, 12480941, 10403826

Summary (from the reference record of this pathway):
Simple hydroxylated and methoxylated coumarins are widely distributed in plants as well as in microorganisms and animals. Contrary to that the more complex coumarins (e.g. bicoumarins) are often highly specific for certain plant families with only limited knowledge about their metabolic scope or physiological functions. Among the estimated 1000 natural occurring coumarins so far only a minority could be linked to metabolic activities in plants such as growth and development processes, or acting as peroxyl radical scavengers [PMID 12480941] and defense agents. Daphnetin (7,8-dihydroxycoumarin), the aglycone of daphnin, has been first isolated and characterized in Hydrangea macrophylla and later on shown to be present in other plant families as well (e.g. ). Daphnetin has been reported to undergo a variety of metabolic modifications. Besides position specific glycosylation in ring position 3 ([PMID 18487633]), 4 (), 7 () and 8 ( () daphnetin was also the exclusive substrate for a O-methyltransferase forming 7-hydroxy-8-methoxycoumarin (hydrangetin) ([PMID 12480941]). Interestingly, daphnetin had also been reported as a protein kinase inhibitor ([PMID 10403826]). The fact that its methoxylation modulated the kinase inhibition and as a result influenced cold acclimation and photosystem II excitation pressure in rye ([PMID 12480941]) has been discussed as a hormone-like signaling event () which has not been reported for coumarins before.

Reaction steps:
1. daphnetin + D-glucopyranose => daphnetin-8-glucoside + H2O (EC 2.4.1.-; RXN-13454)
   no enzyme is linked to this step in the database
2. UDP-α-D-glucose + daphnetin => UDP + 4-O- β -D-glucosyl-daphnetin + H+ (EC 2.4.1.126; RXN-13450)
   no enzyme is linked to this step in the database
3. S-adenosyl-L-methionine + daphnetin => S-adenosyl-L-homocysteine + 7-hydroxy-8-methoxycoumarin + H+ (EC 2.1.1.-; RXN-13448)
   no enzyme is linked to this step in the database
4. UDP-α-D-glucose + daphnetin => UDP + 3-O-β-D-glucosyl-daphnetin + H+ (EC 2.4.1.91; RXN-13452)
   enzyme: daphnetin 3-O-glucosyltransferase, encoded by ITC1587_BCHR9_G26024, ITC1587_BCHR4_G11185

Genes (2): ITC1587_BCHR9_G26024, ITC1587_BCHR4_G11185
